N-acetylneuraminate degradation in Ureibacillus acetophenoni

Class: Amino-sugar metabolism. Proteins placed by automatic annotation (unreviewed entries).

Sub-pathway: D-fructose 6-phosphate from N-acetylneuraminate
Step 5 of 5: glucosamine-6-phosphate deaminase (EC 3.5.99.6). Genes: nagB (SAMN05877842_11481, A0A285UN35)
  alpha-D-glucosamine 6-phosphate + H2O = beta-D-fructose 6-phosphate + NH4(+) [RHEA:12172]
